Organism: Medicago truncatula
Source: MapMan bin assignment (PLAZA 5.0)

Multifunctional centrin (2):
Medtr6g007613, Medtr7g074020

Protein (1):
Medtr5g078360

UV-damaged protein (UV-DDB) heterodimer (2):
Medtr8g089380, Medtr5g070310

MapMan bin: DNA damage response > nucleotide excision repair (NER) > global genome nucleotide excision repair (GG-NER)
Identifier: 14.6.1
Parent bin: DNA damage response > nucleotide excision repair (NER)
Child terms with annotated genes: DNA damage response > nucleotide excision repair (NER) > global genome nucleotide excision repair (GG-NER) > multifunctional centrin (CEN1/2) (2); DNA damage response > nucleotide excision repair (NER) > global genome nucleotide excision repair (GG-NER) > DNA repair protein (XPC) (1); DNA damage response > nucleotide excision repair (NER) > global genome nucleotide excision repair (GG-NER) > UV-damaged DNA-binding protein (UV-DDB) heterodimer (2)
